Organism: Raineya orbicola. Proteins placed by automatic annotation (unreviewed entries).

Sub-pathway: 1-deoxy-D-xylulose 5-phosphate from D-glyceraldehyde 3-phosphate and pyruvate
Step 1 of 1: 1-deoxy-D-xylulose-5-phosphate synthase (EC 2.2.1.7). Genes: dxs (Rain11_0720, A0A2N3IIP8)
  D-glyceraldehyde 3-phosphate + pyruvate + H(+) = 1-deoxy-D-xylulose 5-phosphate + CO2 [RHEA:12605]

Pathway: 1-deoxy-D-xylulose 5-phosphate biosynthesis (metabolic intermediate biosynthesis) in Raineya orbicola.
